Organism: Neolamprologus brichardi. Proteins placed by automatic annotation (unreviewed entries).

Sub-pathway: N-formimidoyl-L-glutamate from L-histidine
Step 1 of 3: histidine ammonia-lyase (EC 4.3.1.3). Genes: ENSNBRG00000000566.1 (A0A3Q4M223)
  L-histidine = trans-urocanate + NH4(+) [RHEA:21232]
Step 2 of 3: urocanate hydratase (EC 4.2.1.49). Genes: ENSNBRG00000003478.1 (A0A3Q4G6X7)
  4-imidazolone-5-propanoate = trans-urocanate + H2O [RHEA:13101]

Not placed at a step:
Other members. Genes: ENSNBRG00000011657.1 (A0A3Q4H0G4), ENSNBRG00000012430.1 (A0A3Q4MPN9)

Pathway: L-histidine degradation into L-glutamate (amino-acid degradation) in Neolamprologus brichardi.
